Organism: Anaerotruncus colihominis DSM 17241. Proteins placed by automatic annotation (unreviewed entries).

Member: phosphate propanoyltransferase (EC 2.3.1.222). Genes: ANACOL_00568 (B0P740)
  propanoyl-CoA + phosphate = propanoyl phosphate + CoA [RHEA:28046]

Pathway: 1,2-propanediol degradation (polyol metabolism) in Anaerotruncus colihominis DSM 17241.
